Ribosome - Ectopseudomonas oleovorans
KEGG pathway ppse03010
Organism: Ectopseudomonas oleovorans (Prokaryotes > Bacteria > other Gammaproteobacteria > Ectopseudomonas)
The steps and any description are KEGG's general ones. This genome's genes are matched to them by orthology.
Class: Genetic Information Processing > Translation

[Genes]
- rpsA (BN5_1682): 30S ribosomal protein S1 [K02945]
- rpsB (BN5_2834): 30S ribosomal protein S2 [K02967]
- rpsC (BN5_3690): 30S ribosomal protein S3 [K02982]
- rpsD (BN5_3672): 30S ribosomal protein S4 [K02986]
- rpsE (BN5_3679): 30S ribosomal protein S5 [K02988]
- rpsF (BN5_0535): small subunit ribosomal protein S6 [K02990]
- rpsG (BN5_3700): 30S ribosomal protein S7 [K02992]
- rpsH (BN5_3682): 30S ribosomal protein S8 [K02994]
- rpsI (BN5_3482): 30S ribosomal protein S9 [K02996]
- rpsJ (BN5_3697): 30S ribosomal protein S10 [K02946]
- rpsK (BN5_3673): 30S ribosomal protein S11 [K02948]
- rpsL (BN5_3701): 30S ribosomal protein S12 [K02950]
- rpsM (BN5_3674): 30S ribosomal protein S13 [K02952]
- rpsN (BN5_3683): 30S ribosomal protein S14 [K02954]
- rpsO (BN5_0933): 30S ribosomal protein S15 [K02956]
- rpsP (BN5_1073): 30S ribosomal protein S16 [K02959]
- rpsQ (BN5_3687): 30S ribosomal protein S17 [K02961]
- rpsR (BN5_0536): 30S ribosomal protein S18 [K02963]
- rpsS (BN5_3692): 30S ribosomal protein S19 [K02965]
- rpsT (BN5_3432): 30S ribosomal protein S20 [K02968]
- rpsU (BN5_3784): 30S ribosomal protein S21 [K02970]
- rplA3 (BN5_3706): 50S ribosomal protein L1 [K02863]
- rplB (BN5_3693): 50S ribosomal protein L2 [K02886]
- rplC (BN5_3696): 50S ribosomal protein L3 [K02906]
- rplD (BN5_3695): 50S ribosomal protein L4 [K02926]
- rplE (BN5_3684): 50S ribosomal protein L5 [K02931]
- rplF (BN5_3681): 50S ribosomal protein L6 [K02933]
- rplL (BN5_3704): 50S ribosomal protein L7/L12 [K02935]
- rplI (BN5_0538): 50S ribosomal protein L9 [K02939]
- rplJ (BN5_3705): 50S ribosomal protein L10 [K02864]
- rplK (BN5_3707): 50S ribosomal protein L11 [K02867]
- rplM (BN5_3483): 50S ribosomal protein L13 [K02871]
- rplN (BN5_3686): 50S ribosomal protein L14 [K02874]
- rplO (BN5_3677): 50S ribosomal protein L15 [K02876]
- rplP (BN5_3689): 50S ribosomal protein L16 [K02878]
- rplQ (BN5_3670): 50S ribosomal protein L17 [K02879]
- rplR (BN5_3680): 50S ribosomal protein L18 [K02881]
- rplS (BN5_1076): 50S ribosomal protein L19 [K02884]
- rplT (BN5_2326): 50S ribosomal protein L20 [K02887]
- rplU (BN5_0855): 50S ribosomal protein L21 [K02888]
- rplV (BN5_3691): 50S ribosomal protein L22 [K02890]
- rplW (BN5_3694): 50S ribosomal protein L23 [K02892]
- rplX (BN5_3685): 50S ribosomal protein L24 [K02895]
- BN5_3372: 50S ribosomal protein L25/general stress protein Ctc [K02897]
- rpmA (BN5_0856): 50S ribosomal protein L27 [K02899]
- rpmB (BN5_4203): 50S ribosomal protein L28 [K02902]
- rpmC (BN5_3688): 50S ribosomal protein L29 [K02904]
- rpmD (BN5_3678): 50S ribosomal protein L30 [K02907]
- rpmE (BN5_0422): 50S ribosomal protein L31 [K02909]
- rpmF (BN5_1453): 50S ribosomal protein L32 [K02911]
- rpmG (BN5_4202): 50S ribosomal protein L33 [K02913]
- rpmH (BN5_4513): 50S ribosomal protein L34 [K02914]
- rpmI (BN5_2327): 50S ribosomal protein L35 [K02916]
- rpmJ (BN5_3675): ribosomal protein L36 [K02919]
- BN5_0973: 16S ribosomal RNA [K01977]
- BN5_4246: 16S ribosomal RNA [K01977]
- BN5_1662: 16S ribosomal RNA [K01977]
- BN5_3725: 16S ribosomal RNA [K01977]
- BN5_0976: 23S ribosomal RNA [K01980]
- BN5_4243: 23S ribosomal RNA [K01980]
- BN5_1665: 23S ribosomal RNA [K01980]
- BN5_3722: 23S ribosomal RNA [K01980]
- BN5_0977: 5S ribosomal RNA [K01985]
- BN5_1666: 5S ribosomal RNA [K01985]
- BN5_4242: 5S ribosomal RNA [K01985]
- BN5_3721: 5S ribosomal RNA [K01985]
